One subsystem of pAo (panAsp-GEM), a genome-scale metabolic model of Aspergillus oryzae: 9 reactions.

Boundary reactions, cytoplasm, leaves the system: methanol; ethanol; glycerol; erythritol; D-arabinitol; xylitol; galactitol; D-mannitol; D-sorbitol.

Subsystem: Drain reactions (Alcohols)